GDP-mannose biosynthesis

Organism: Prunus persica
Source: PpersicaCyc enzyme list, placed on PMN pathways by enzyme name (computationally predicted pathway/genome database)

Identifier: PWY-5659
Pathway class: GDP-sugar Biosynthesis
Linked pathways: GDP-α-D-mannose -> GDP-L-fucose biosynthesis I (from GDP-D-mannose)
Evidence in the reference record: experimental

Summary (from the reference record of this pathway):
General Information: Most of the carbon fixed by higher plants is used in the the synthesis of the cell wall. In addition, smaller amounts are also incorporated into a variety of glycosylated molecules, such as glycoproteins, proteoglycans and glycolipids. The enzymes involved in the synthesis of these molecules are known as glycosyltransferases, which utilize nucleoside 5'-diphospho-sugars (also known as or NTP-sugars, sugar nucleotides or nucleotide sugars) as donor substrates. Two of the major points of synthesis of NTP-sugars are the synthesis of UDP-D-glucose and GDP-α-D-mannose, from which most other NTP-sugars are derived. GDP-α-D-mannose is synthesized from α-D-mannose 1-phosphate and GTP by a GDP-mannose pyrophosphorylase. GDP-mannose is a precursor for a number of other GDP-sugars including GDP-L-fucose and GDP-β-L-galactose, the latter being involved in ascorbic acid (vitamin C) biosynthesis (see L-ascorbate biosynthesis I (L-galactose pathway)). Furthermore, GDP-mannose is important for the addition of mannose residues to cell wall molecules [PMID 11226227], as well as a precursor of GDP-fucose (see GDP-L-fucose biosynthesis I (from GDP-D-mannose)), which is used to add fucose residues [PMID 10373113, 11226227].

Reactions in order:
1. α-D-glucose 6-phosphate <=> β-D-fructofuranose 6-phosphate (EC 5.3.1.9; PGLUCISOM-RXN)
   enzyme: glucose-6-phosphate isomerase, encoded by Prupe.1G380500, Prupe.1G528400, Prupe.3G300000
2. β-D-fructofuranose 6-phosphate <=> D-mannopyranose 6-phosphate (EC 5.3.1.8; MANNPISOM-RXN)
   enzyme: mannose-6-phosphate isomerase, encoded by Prupe.3G142100, Prupe.1G313500
3. D-mannopyranose 6-phosphate => α-D-mannose 1-phosphate (EC 5.4.2.8; PHOSMANMUT-RXN)
   enzyme: phosphomannomutase, encoded by Prupe.2G213100, Prupe.1G329200, Prupe.8G033900, Prupe.2G162400
4. H+ + α-D-mannose 1-phosphate + GTP => GDP-α-D-mannose + diphosphate (EC 2.7.7.13; 2.7.7.13-RXN)
   enzyme: mannose-1-phosphate guanylyltransferase, encoded by Prupe.2G240500, Prupe.5G179900, Prupe.3G276900

Genes (12): Prupe.1G380500, Prupe.1G528400, Prupe.3G300000, Prupe.3G142100, Prupe.1G313500, Prupe.2G213100, Prupe.1G329200, Prupe.8G033900, Prupe.2G162400, Prupe.2G240500, Prupe.5G179900, Prupe.3G276900
